Organism: Nocardioides caeni. Proteins placed by automatic annotation (unreviewed entries).

Sub-pathway: alpha-ribazole from 5,6-dimethylbenzimidazole
Step 1 of 2: nicotinate-nucleotide--dimethylbenzimidazole phosphoribosyltransferase (EC 2.4.2.21). Genes: cobT (E9934_07275, A0A4S8NJM2)
  5,6-dimethylbenzimidazole + nicotinate beta-D-ribonucleotide = alpha-ribazole 5'-phosphate + nicotinate + H(+) [RHEA:11196]

Pathway: alpha-ribazole biosynthesis (nucleoside biosynthesis) in Nocardioides caeni.
